Organism: Thiohalobacter thiocyanaticus FOKN1, genome GCF_002356355.1 (Gammaproteobacteria); 5 of 5 orthologous groups of one pathway present.

- GcvP1, Glycine cleavage system protein P (pyridoxal-binding), N-terminal domain (COG0403; EC 1.4.4.2): CFK21_RS14195 (WP_096367266.1, 466 aa)
  N(6)-[(R)-lipoyl]-L-lysyl-[glycine-cleavage complex H protein] + glycine + H(+) = N(6)-[(R)-S(8)-aminomethyldihydrolipoyl]-L-lysyl-[glycine-cleavage complex H protein] + CO2
- GcvP2, Glycine cleavage system protein P (pyridoxal-binding), C-terminal domain (COG1003; EC 1.4.4.2): CFK21_RS14185 (WP_096367264.1, 482 aa)
  N(6)-[(R)-lipoyl]-L-lysyl-[glycine-cleavage complex H protein] + glycine + H(+) = N(6)-[(R)-S(8)-aminomethyldihydrolipoyl]-L-lysyl-[glycine-cleavage complex H protein] + CO2
- GcvT, Glycine cleavage system protein T (aminomethyltransferase) (COG0404; EC 2.1.2.10): CFK21_RS14205 (WP_096367268.1, 364 aa)
  N(6)-[(R)-S(8)-aminomethyldihydrolipoyl]-L-lysyl-[protein] + (6S)-5,6,7,8-tetrahydrofolate = N(6)-[(R)-dihydrolipoyl]-L-lysyl-[protein] + (6R)-5,10-methylene-5,6,7,8-tetrahydrofolate + NH4(+)
- GcvH, Glycine cleavage system protein H (lipoate-binding) (COG0509): CFK21_RS14200 (WP_096367267.1, 131 aa)
- Lpd, Dihydrolipoyl dehydrogenase (COG1249; EC 1.8.1.4): CFK21_RS01605 (WP_096364089.1, 449 aa), CFK21_RS02440 (WP_096364398.1, 460 aa), CFK21_RS09165 (WP_096366378.1, 479 aa), CFK21_RS12495 (WP_096366967.1, 1028 aa), CFK21_RS14880 (WP_096367390.1, 468 aa)
  N(6)-[(R)-dihydrolipoyl]-L-lysyl-[protein] + NAD(+) = N(6)-[(R)-lipoyl]-L-lysyl-[protein] + NADH + H(+)

Pathway or system: Glycine cleavage.
